Heparin biosynthesis in Loa loa

Class: Glycan metabolism. Proteins placed by automatic annotation (unreviewed entries).

Member: heparosan-N-sulfate-glucuronate 5-epimerase (EC 5.1.3.17). Genes: LOAG_05488 (A0A1I7W5P6)
  [heparosan-N-sulfate](n) = [heparan-N-sulfate](n) [RHEA:20197]
Other members. Genes: LOAG_17115 (A0A1I7V7E4)
